One subsystem of Path2Models BMID000000142508, a genome-scale metabolic model of Candida orthopsilosis (strain 90-125): 61 reactions and 64 genes.
The model assigns no subsystems; reactions are grouped by the KEGG pathway of their KEGG reaction, so a group may be only a fragment of its pathway. Arrows are two-way because the pipeline did not curate directions.

1. (S)-dihydroorotate:fumarate oxidoreductase, EC 1.3.98.1
   orotate + succinate(2-) <=> (S)-dihydroorotate + fumarate(2-)  (intracellular)
   Genes: URA1 [CORT_0A04920]

2. (S)-dihydroorotate amidohydrolase, EC 3.5.2.3
   H2O + (S)-dihydroorotate <=> H(+) + N-carbamoyl-L-aspartate(2-)  (intracellular)
   Genes: URA4 [CORT_0F00600]

3. carbamoyl-phosphate:L-aspartate carbamoyltransferase, EC 2.1.3.2
   H(+) + N-carbamoyl-L-aspartate(2-) + phosphate <=> carbamoyl phosphate(2-) + L-aspartate(1-)  (intracellular)
   Genes: URA2 [CORT_0D03260]

4. hydrogen-carbonate:L-glutamine amido-ligase (ADP-forming, carbamate-phosphorylating), EC 6.3.5.5
   H2O + 2 ATP + L-glutamine zwitterion + bicarbonate <=> 2 H(+) + carbamoyl phosphate(2-) + 2 ADP + L-glutamate + phosphate  (intracellular)
   Genes: CPA2 [CORT_0A03070] or URA2 [CORT_0D03260] or CPA1 [CORT_0E01100]

5. UTP:L-glutamine amido-ligase (ADP-forming), EC 6.3.4.2
   2 H(+) + CTP(3-) + ADP + L-glutamate + phosphate <=> UTP (3-) + H2O + ATP + L-glutamine zwitterion  (intracellular)
   Genes: URA7 [CORT_0F00730]

6. UTP:RNA uridylyltransferase, EC 2.7.7.48, 2.7.7.52, 2.7.7.6
   diphosphate(3-) + A 3'-phosphopolynucleotide <=> UTP (3-) + A 3'-phosphopolynucleotide  (intracellular)
   Genes: CORT_0A00290 or RPC31 [CORT_0A01250] or RPC19 [CORT_0A02740] or RPA190 [CORT_0A03600] or RPC40 [CORT_0A05830] or CORT_0A10500 or CORT_0B00580 or RPB4 [CORT_0B05210] or CORT_0B09060 or RPB7 [CORT_0B10420] or CORT_0B10440 or RPB11 [CORT_0B11110] or CORT_0B11370 or RPO26 [CORT_0C04170] or RPA12 [CORT_0C05810] or CORT_0C05900 or RPC11 [CORT_0C07170] or RPO21 [CORT_0D00190] or CORT_0D01360 or RPB8 [CORT_0D04130] or CORT_0D04640 or CORT_0E01580 or CORT_0F02500 or RPC10 [CORT_0G00520] or CORT_0H00450 or RPA135 [CORT_0H01080]

7. CTP:RNA cytidylyltransferase (DNA-directed), EC 2.7.7.48, 2.7.7.6
   A 3'-phosphopolynucleotide + CTP(3-) <=> diphosphate(3-) + A 3'-phosphopolynucleotide  (intracellular)
   Genes: CORT_0A00290 or RPC31 [CORT_0A01250] or RPC19 [CORT_0A02740] or RPA190 [CORT_0A03600] or RPC40 [CORT_0A05830] or CORT_0A10500 or CORT_0B00580 or RPB4 [CORT_0B05210] or CORT_0B09060 or RPB7 [CORT_0B10420] or CORT_0B10440 or RPB11 [CORT_0B11110] or CORT_0B11370 or RPO26 [CORT_0C04170] or RPA12 [CORT_0C05810] or CORT_0C05900 or RPC11 [CORT_0C07170] or RPO21 [CORT_0D00190] or CORT_0D01360 or RPB8 [CORT_0D04130] or CORT_0D04640 or CORT_0E01580 or CORT_0F02500 or RPC10 [CORT_0G00520] or CORT_0H00450 or RPA135 [CORT_0H01080]

8. Orotidine-5'-phosphate:diphosphate phospho-alpha-D-ribosyl-transferase, EC 2.4.2.10
   orotate + 5-phosphoribosyl diphosphate <=> diphosphate(3-) + orotidine 5'-phosphate(3-)  (intracellular)
   Genes: URA5 [CORT_0A02830]

9. orotidine-5'-phosphate carboxy-lyase (UMP-forming), EC 4.1.1.23
   H(+) + orotidine 5'-phosphate(3-) <=> CO(2) + UMP(2-)  (intracellular)
   Genes: URA3 [CORT_0D06380]

10. ATP:UMP phosphotransferase, EC 2.7.4.14, 2.7.4.22, 2.7.4.25, 2.7.4.4
   UDP + ADP <=> ATP + UMP(2-)  (intracellular)
   Genes: URA6 [CORT_0B06530]

11. UMP:diphosphate phospho-alpha-D-ribosyltransferase, EC 2.4.2.9
   uracil + 5-phosphoribosyl diphosphate <=> diphosphate(3-) + UMP(2-)  (intracellular)
   Genes: FUR1 [CORT_0B02190]

12. Deoxycytidine triphosphate:DNA deoxynucleotidyltransferase (DNA-directed), EC 2.7.7.7
   diphosphate(3-) + DNA <=> dCTP(3-) + DNA  (intracellular)
   Genes: CORT_0A07920 or DPB4 [CORT_0A12650] or PRI2 [CORT_0B01150] or POL32 [CORT_0B08550] or POL1 [CORT_0C02970] or DPB2 [CORT_0D01000] or POL2 [CORT_0D05520] or CORT_0F00280 or HYS2 [CORT_0F01510] or POL3 [CORT_0G02430] or REV3 [CORT_0C05210] or CORT_0F03460

13. dCTP:uridine 5'-phosphotransferase, EC 2.7.1.48
   2 H(+) + dCDP + UMP(2-) <=> uridine + dCTP(3-)  (intracellular)
   Genes: URK1 [CORT_0C03540]

14. dCTP:cytidine 5'-phosphotransferase, EC 2.7.1.48
   2 H(+) + CMP + dCDP <=> cytidine + dCTP(3-)  (intracellular)
   Genes: URK1 [CORT_0C03540]

15. ATP:cytidine 5'-phosphotransferase, EC 2.7.1.-, 2.7.1.48, 2.7.1.76
   H(+) + CMP + ADP <=> ATP + cytidine  (intracellular)
   Genes: URK1 [CORT_0C03540]

16. UTP:cytidine 5'-phosphotransferase, EC 2.7.1.48
   2 H(+) + UDP + CMP <=> UTP (3-) + cytidine  (intracellular)
   Genes: URK1 [CORT_0C03540]

17. GTP:cytidine 5'-phosphotransferase, EC 2.7.1.-, 2.7.1.48
   H(+) + cytidine + GTP <=> H(+) + GDP(2-) + CMP  (intracellular)
   Genes: URK1 [CORT_0C03540]

18. GTP:uridine 5'-phosphotransferase, EC 2.7.1.48
   H(+) + uridine + GTP <=> H(+) + GDP(2-) + UMP(2-)  (intracellular)
   Genes: URK1 [CORT_0C03540]

19. ATP:uridine 5'-phosphotransferase, EC 2.7.1.48
   H(+) + ADP + UMP(2-) <=> uridine + ATP  (intracellular)
   Genes: URK1 [CORT_0C03540]

20. UTP:uridine 5'-phosphotransferase, EC 2.7.1.48
   2 H(+) + UDP + UMP(2-) <=> UTP (3-) + uridine  (intracellular)
   Genes: URK1 [CORT_0C03540]

21. ITP:uridine 5'-phosphotransferase, EC 2.7.1.48
   2 H(+) + UMP(2-) + IDP <=> uridine + ITP(3-)  (intracellular)
   Genes: URK1 [CORT_0C03540]

22. ITP:cytidine 5'-phosphotransferase, EC 2.7.1.48
   2 H(+) + CMP + IDP <=> cytidine + ITP(3-)  (intracellular)
   Genes: URK1 [CORT_0C03540]

23. dATP:cytidine 5'-phosphotransferase, EC 2.7.1.48
   H(+) + CMP + dADP <=> dATP + cytidine  (intracellular)
   Genes: URK1 [CORT_0C03540]

24. dGTP:cytidine 5'-phosphotransferase, EC 2.7.1.48
   2 H(+) + CMP + dGDP <=> cytidine + dGTP(3-)  (intracellular)
   Genes: URK1 [CORT_0C03540]

25. dTTP:cytidine 5'-phosphotransferase, EC 2.7.1.48
   2 H(+) + dTDP + CMP <=> cytidine + dTTP(3-)  (intracellular)
   Genes: URK1 [CORT_0C03540]

26. dUTP:cytidine 5'-phosphotransferase, EC 2.7.1.48
   2 H(+) + CMP + dUDP <=> cytidine + dUTP(3-)  (intracellular)
   Genes: URK1 [CORT_0C03540]

27. Cytidine-5'-monophosphate phosphohydrolase, EC 3.1.3.1, 3.1.3.2, 3.1.3.5
   H2O + CMP <=> cytidine + phosphate  (intracellular)
   Genes: PHO100 [CORT_0A07810]

28. Cytidine aminohydrolase, EC 3.5.4.5
   H(+) + H2O + cytidine <=> NH4(+) + uridine  (intracellular)
   Genes: CORT_0E04180

29. UTP:ammonia ligase (ADP-forming), EC 6.3.4.2
   2 H(+) + CTP(3-) + ADP + phosphate <=> UTP (3-) + NH4(+) + ATP  (intracellular)
   Genes: URA7 [CORT_0F00730]

30. dCMP aminohydrolase, EC 3.5.4.12, 3.5.4.14
   H(+) + H2O + dCMP(2-) <=> NH4(+) + dUMP  (intracellular)
   Genes: CORT_0G00610

31. dUTP nucleotidohydrolase, EC 3.6.1.19, 3.6.1.23
   H2O + dUTP(3-) <=> H(+) + diphosphate(3-) + dUMP  (intracellular)
   Genes: DUT1 [CORT_0B10200]

32. ATP:dUMP phosphotransferase, EC 2.7.4.14, 2.7.4.22, 2.7.4.25, 2.7.4.4, 2.7.4.9, 2.7.4.-
   dUDP + ADP <=> dUMP + ATP  (intracellular)
   Genes: CORT_0A04500

33. 5,10-Methylenetetrahydrofolate:dUMP C-methyltransferase, EC 2.1.1.45
   (6R)-5,10-methylenetetrahydrofolate + dUMP <=> dTMP + dihydrofolate(2-)  (intracellular)
   Genes: CDC21 [CORT_0A05910]

34. ATP:dTMP phosphotransferase, EC 2.7.4.12, 2.7.4.9
   dTDP + ADP <=> dTMP + ATP  (intracellular)
   Genes: CORT_0A04500

35. Thymidylate 5'-phosphohydrolase, EC 3.1.3.35, 3.1.3.5
   H2O + dTMP <=> thymidine + phosphate  (intracellular)
   Genes: PHO100 [CORT_0A07810]

36. deoxythymidine triphosphate:DNA deoxynucleotidyltransferase (DNA-directed), EC 2.7.7.7
   diphosphate(3-) + DNA <=> dTTP(3-) + DNA  (intracellular)
   Genes: CORT_0A07920 or DPB4 [CORT_0A12650] or PRI2 [CORT_0B01150] or POL32 [CORT_0B08550] or POL1 [CORT_0C02970] or DPB2 [CORT_0D01000] or POL2 [CORT_0D05520] or CORT_0F00280 or HYS2 [CORT_0F01510] or POL3 [CORT_0G02430] or REV3 [CORT_0C05210] or CORT_0F03460

37. dTTP:uridine 5'-phosphotransferase, EC 2.7.1.48
   2 H(+) + dTDP + UMP(2-) <=> uridine + dTTP(3-)  (intracellular)
   Genes: URK1 [CORT_0C03540]

38. ATP:dTDP phosphotransferase, EC 2.7.4.6
   H(+) + dTDP + ATP <=> dTTP(3-) + ADP  (intracellular)
   Genes: YNK1 [CORT_0F01480]

39. dATP:uridine 5'-phosphotransferase, EC 2.7.1.48
   H(+) + dADP + UMP(2-) <=> dATP + uridine  (intracellular)
   Genes: URK1 [CORT_0C03540]

40. dGTP:uridine 5'-phosphotransferase, EC 2.7.1.48
   2 H(+) + dGDP + UMP(2-) <=> uridine + dGTP(3-)  (intracellular)
   Genes: URK1 [CORT_0C03540]

41. dUTP:uridine 5'-phosphotransferase, EC 2.7.1.48
   2 H(+) + dUDP + UMP(2-) <=> uridine + dUTP(3-)  (intracellular)
   Genes: URK1 [CORT_0C03540]

42. ATP:dUDP phosphotransferase, EC 2.7.4.6
   H(+) + ATP + dUDP <=> dUTP(3-) + ADP  (intracellular)
   Genes: YNK1 [CORT_0F01480]

43. Uridine 5'-monophosphate phosphohydrolase, EC 3.1.3.1, 3.1.3.2, 3.1.3.25, 3.1.3.31, 3.1.3.5, 3.1.4.16
   H2O + UMP(2-) <=> uridine + phosphate  (intracellular)
   Genes: PHO100 [CORT_0A07810]

44. Uridine ribohydrolase, EC 3.2.2.3
   H2O + uridine <=> uracil + beta-D-ribose  (intracellular)
   Genes: CORT_0B06190

45. deoxyuridine:orthophosphate 2-deoxy-D-ribosyltransferase, EC 2.4.2.1, 2.4.2.2, 2.4.2.23, 2.4.2.4
   2'-deoxyuridine + phosphate <=> uracil + 2-deoxy-alpha-D-ribose 1-phosphate(2-)  (intracellular)
   Genes: PNP1 [CORT_0B04460]

46. uracil hydro-lyase (adding D-ribose 5-phosphate;pseudouridine-5'-phosphate-forming), EC 3.2.-.-, 4.2.1.70
   H2O + pseudouridine 5'-phosphate(2-) <=> uracil + D-ribose 5-phosphate  (intracellular)
   Genes: CORT_0C01270

47. Deoxycytidine aminohydrolase, EC 3.5.4.14, 3.5.4.5
   H(+) + H2O + 2'-deoxycytidine <=> NH4(+) + 2'-deoxyuridine  (intracellular)
   Genes: CORT_0E04180

48. ATP:UDP phosphotransferase, EC 2.7.4.6
   H(+) + UDP + ATP <=> UTP (3-) + ADP  (intracellular)
   Genes: YNK1 [CORT_0F01480]

49. ATP:dCDP phosphotransferase, EC 2.7.4.6
   H(+) + ATP + dCDP <=> dCTP(3-) + ADP  (intracellular)
   Genes: YNK1 [CORT_0F01480]

50. (S)-dihydroorotate:quinone oxidoreductase, EC 1.3.5.2
   orotate + a quinol <=> a quinone + (S)-dihydroorotate  (intracellular)
   Genes: URA1 [CORT_0A04920]

51. (S)-dihydroorotate:NAD+ oxidoreductase, EC 1.3.1.14, 1.3.3.2, 1.3.99.11
   H(+) + NADH(2-) + orotate <=> (S)-dihydroorotate + NAD(+)  (intracellular)
   Genes: URA1 [CORT_0A04920]

52. ATP:CDP phosphotransferase, EC 2.7.4.3, 2.7.4.6
   H(+) + CDP + ATP <=> CTP(3-) + ADP  (intracellular)
   Genes: YNK1 [CORT_0F01480]

53. ATP:CMP phosphotransferase, EC 2.7.4.14, 2.7.4.25, 2.7.4.3
   CDP + ADP <=> ATP + CMP  (intracellular)
   Genes: URA6 [CORT_0B06530]

54. ATP:pseudouridine 5'-phosphotransferase, EC 2.7.1.83
   H(+) + pseudouridine 5'-phosphate(2-) + ADP <=> ATP + pseudouridine  (intracellular)
   Genes: CORT_0C01270

55. 3-hydroxypropionate:NADP+ oxidoreductase, EC 1.1.1.-, 1.1.1.298
   H(+) + 3-oxopropanoate + NADPH <=> NADP(+) + 3-hydroxypropanoate  (intracellular)
   Genes: CORT_0E01030

56. NADPH:oxidized-thioredoxin oxidoreductase, EC 1.6.4.5, 1.8.1.9
   H(+) + thioredoxin disulfide + NADPH <=> thioredoxin + NADP(+)  (intracellular)
   Genes: TRR1 [CORT_0E05320]

57. 2'-Deoxyuridine 5'-diphosphate:oxidized-thioredoxin 2'-oxidoreductase, EC 1.17.4.1
   thioredoxin + UDP <=> thioredoxin disulfide + H2O + dUDP  (intracellular)
   Genes: RNR1 [CORT_0A11030] or RNR21 [CORT_0A11500] or RNR3 [CORT_0D04620]

58. 2'-Deoxycytidine diphosphate:oxidized-thioredoxin 2'-oxidoreductase, EC 1.17.4.1
   thioredoxin + CDP <=> thioredoxin disulfide + H2O + dCDP  (intracellular)
   Genes: RNR1 [CORT_0A11030] or RNR21 [CORT_0A11500] or RNR3 [CORT_0D04620]

59. ATP:dCMP phosphotransferase, EC 2.7.4.14, 2.7.4.25, 2.7.4.-
   dCDP + ADP <=> dCMP(2-) + ATP  (intracellular)
   Genes: URA6 [CORT_0B06530]

60. 2'-Deoxycytidine 5'-monophosphate phosphohydrolase, EC 3.1.3.-, 3.1.3.5
   H2O + dCMP(2-) <=> 2'-deoxycytidine + phosphate  (intracellular)
   Genes: PHO100 [CORT_0A07810]

61. dCDP nucleotidohydrolase, EC 3.6.1.12, 3.6.1.15, 3.6.1.19, 3.6.1.6, 3.6.1.9
   H2O + dCDP <=> H(+) + dCMP(2-) + phosphate  (intracellular)
   Genes: URA6 [CORT_0B06530]

Genes: RNR1, RNR21, RNR3, CPA2, URA2, CPA1, URA4, URA1, URA5, CORT_0A00290, RPC31, RPC19, RPA190, RPC40, CORT_0A10500, CORT_0B00580, RPB4, CORT_0B09060, RPB7, CORT_0B10440, RPB11, CORT_0B11370, RPO26, RPA12, CORT_0C05900, RPC11, RPO21, CORT_0D01360, RPB8, CORT_0D04640, CORT_0E01580, CORT_0F02500, RPC10, CORT_0H00450, RPA135, YNK1, URA6, URA7, FUR1, URK1, PHO100, CORT_0B06190, CORT_0E04180, TRR1, CORT_0A07920, DPB4, PRI2, POL32, POL1, DPB2, POL2, CORT_0F00280, HYS2, POL3, REV3, CORT_0F03460, CORT_0G00610, DUT1, CORT_0A04500, PNP1, CDC21, CORT_0C01270, URA3, CORT_0E01030

Subsystem: Pyrimidine metabolism